L-phenylalanine biosynthesis in Candidatus Hakubella thermalkaliphila

Class: Amino-acid biosynthesis. Proteins placed by automatic annotation (unreviewed entries).

Sub-pathway: phenylpyruvate from prephenate
Step 1 of 1: prephenate dehydratase (EC 4.2.1.51). Genes: pheA (HKBW3S34_00354, A0A6V8PCR2), pheA (HKBW3S33_01140, A0A6V8PRI5)
  prephenate + H(+) = 3-phenylpyruvate + CO2 + H2O [RHEA:21648]
